Limonene and pinene degradation in Pseudoxanthomonas winnipegensis
Subsystem of 2480810.8 (emmamglass/ProbioticsAndWomensHealth), a genome-scale metabolic model of Pseudoxanthomonas winnipegensis. It holds 9 reactions and 14 genes.
The model file names no subsystems; reactions are grouped by the subsystem or pathway that their identifiers have in BiGG, VMH, KEGG or MetaCyc, so a group may be only a fragment of its pathway.
Identifiers like lmoi:VV02_16325 are KEGG genes, often of other species, which seem to stand in for this genome's matching genes.

reaction | equation | compartment | EC | gene rule | PMID
rxn14136_c: 4-isopropenyl-7-methyloxepan-2-one lactonohydrolase | (4S,7R)-4-Isopropenyl-7-methyl-2-oxo-oxepanone + H2O → (3S)-6-Hydroxy-3-isopropenyl-heptanoate + H+ | cytosol | 3.1.1.83 | lmoi:VV02_16325 or dji:CH75_16070 or lmoi:VV02_08280 or moc:BB934_24820 or bph:Bphy_0360 or kphy:AOZ06_24390 | -
rxn04274_c: cis-2-Methyl-5-isopropylhexa-2,5-dienoyl-CoA hydro-lyase | cis-2-Methyl-5-isopropylhexa-2,5-dienoyl-CoA + H2O ⇌ 3-Hydroxy-2,6-dimethyl-5-methylene-heptanoyl-CoA | cytosol | 4.2.1.17 | hfr:G5S34_04760 or age:AA314_00301 or psd:DSC_11595 or pig:EGT29_00410 | -
rxn04275_c: trans-2-Methyl-5-isopropylhexa-2,5-dienoyl-CoA hydro-lyase | trans-2-Methyl-5-isopropylhexa-2,5-dienoyl-CoA + H2O ⇌ 3-Hydroxy-2,6-dimethyl-5-methylene-heptanoyl-CoA | cytosol | 4.2.1.17 | hfr:G5S34_04760 or age:AA314_00301 or psd:DSC_11595 or pig:EGT29_00410 | -
rxn02772_c: Perillyl-alcohol:NAD+ oxidoreductase | Perillyl alcohol + NAD ⇌ Perillaldehyde + NADH + H+ | cytosol | 1.1.1.144 | ag:AAC25032 | -
rxn04234_c: Aldehyde:NAD+ oxidoreductase | Perillaldehyde + H2O + NAD ⇌ Perillic acid + NADH + 2 H+ | cytosol | 1.2.1.3 | psd:DSC_14640 or bxe:Bxe_A0172 | -
rxn16230_c: limonene,NADPH:oxygen oxidoreductase | (+)-Limonene + NADPH + O2 + H+ → Limonene oxide + H2O + NADP | cytosol | 1.14.13.107 | sacg:FDZ84_00685 | -
rxn16222_c: (S)-limonene,NADH:oxygen oxidoreductase | NADH + O2 + H+ + Limonene → (4S)-Limonene-1,2-epoxide + H2O + NAD | cytosol | 1.14.13.107 | sacg:FDZ84_00685 | -
rxn04264_c: Limonene 1,2-Monooxygenase | NADH + O2 + H+ + (+)-Limonene → H2O + NAD + Limonene oxide | cytosol | 1.14.13.107 | sacg:FDZ84_00685 | -
rxn16226_c: (S)-limonene,NADPH:oxygen oxidoreductase | NADPH + O2 + H+ + Limonene → H2O + NADP + (4S)-Limonene-1,2-epoxide | cytosol | 1.14.13.107 | sacg:FDZ84_00685 | -